# RNA processing > pre-mRNA splicing > U1/U2/U4/U5-associated Sm accessory ribonucleoprotein complex

Organism: Physcomitrium patens
Source: MapMan bin assignment (PLAZA 5.0)

RNA processing > pre-mRNA splicing > U1/U2/U4/U5-associated Sm accessory ribonucleoprotein complex > component Sm-B (4):
LOC112280202 Pp3c3_24850 LOC112288055 Pp3c3_24900

RNA processing > pre-mRNA splicing > U1/U2/U4/U5-associated Sm accessory ribonucleoprotein complex > component Sm-D1 (2):
- LOC112282500 (small nuclear ribonucleoprotein SmD1a)
- LOC112290583 (small nuclear ribonucleoprotein SmD1a)

RNA processing > pre-mRNA splicing > U1/U2/U4/U5-associated Sm accessory ribonucleoprotein complex > component Sm-D2 (3):
LOC112287916, LOC112279400, LOC112289193

RNA processing > pre-mRNA splicing > U1/U2/U4/U5-associated Sm accessory ribonucleoprotein complex > component Sm-D3 (4):
- LOC112274841 (small nuclear ribonucleoprotein SmD3b)
- Pp3c18_21750
- Pp3c18_21880
- Pp3c18_21790

RNA processing > pre-mRNA splicing > U1/U2/U4/U5-associated Sm accessory ribonucleoprotein complex > component Sm-E (3):
- Pp3c17_6070
- Pp3c2_10270
- Pp3c14_15210

RNA processing > pre-mRNA splicing > U1/U2/U4/U5-associated Sm accessory ribonucleoprotein complex > component Sm-F (1):
LOC112289349

RNA processing > pre-mRNA splicing > U1/U2/U4/U5-associated Sm accessory ribonucleoprotein complex > component Sm-G (2):
LOC112282186, LOC112274141

Identifier: 16.2.2
Parent bin: RNA processing > pre-mRNA splicing
Child terms with annotated genes: RNA processing > pre-mRNA splicing > U1/U2/U4/U5-associated Sm accessory ribonucleoprotein complex > component Sm-B (4); RNA processing > pre-mRNA splicing > U1/U2/U4/U5-associated Sm accessory ribonucleoprotein complex > component Sm-D1 (2); RNA processing > pre-mRNA splicing > U1/U2/U4/U5-associated Sm accessory ribonucleoprotein complex > component Sm-D2 (3); RNA processing > pre-mRNA splicing > U1/U2/U4/U5-associated Sm accessory ribonucleoprotein complex > component Sm-D3 (4); RNA processing > pre-mRNA splicing > U1/U2/U4/U5-associated Sm accessory ribonucleoprotein complex > component Sm-E (3); RNA processing > pre-mRNA splicing > U1/U2/U4/U5-associated Sm accessory ribonucleoprotein complex > component Sm-F (1); RNA processing > pre-mRNA splicing > U1/U2/U4/U5-associated Sm accessory ribonucleoprotein complex > component Sm-G (2)
